Carbohydrate-active enzymes of one genome, by CAZy family (locus or protein name [GenBank protein]).
Glycoside Hydrolases (GH) in 15 proteins; GlycosylTransferases (GT) in 23 proteins; Carbohydrate Esterases (CE) in 2 proteins; Carbohydrate-Binding Modules (CBM) in 3 proteins

GH3
  M5E07_13645 (NagZ) [USE82809.1]
GH23
  M5E07_05995 [USE84349.1]
  M5E07_16095 [USE84898.1]
  M5E07_04225 [USE84039.1]
  M5E07_02060 [USE83653.1]
  M5E07_04240 [USE84041.1]
GH23+CBM50+CBM50+CBM50+CBM50+CBM50+CBM50+CBM50+CBM50
  M5E07_04410 [USE84072.1]
GH24
  M5E07_09285 [USE82014.1]
  M5E07_06040 [USE84358.1]
GH25
  M5E07_15255 [USE83107.1]
GH103
  M5E07_10965 (MltB) [USE82330.1]
  M5E07_16180 [USE84900.1]
GHnc
  M5E07_05240 (MltG) [USE84209.1]
  M5E07_10970 [USE82331.1]
GT2
  M5E07_13600 [USE82800.1]
  M5E07_04715 (PgaC) [USE84118.1]
  M5E07_15740 [USE83192.1]
  M5E07_15795 [USE83202.1]
  M5E07_05605 [USE84275.1]
  M5E07_01410 [USE83539.1]
GT4
  M5E07_13975 [USE82873.1]
  M5E07_13590 [USE82798.1]
  M5E07_13585 [USE82797.1]
  M5E07_15750 [USE83194.1]
  M5E07_15805 [USE83204.1]
  M5E07_15735 [USE83191.1]
  M5E07_02355 [USE83707.1]
GT19
  M5E07_08840 (LpxB) [USE81931.1]
GT28
  M5E07_00540 (MurG) [USE83380.1]
GT30
  M5E07_00655 [USE83403.1]
GT51
  M5E07_10685 (MrcB) [USE82278.1]
  M5E07_01200 (PonA) [USE83499.1]
  M5E07_04965 (MtgA) [USE84160.1]
GT52
  M5E07_15810 (fragment) [USE83205.1]
GT119
  M5E07_10960 (RodA) [USE82329.1]
  M5E07_08895 (RodA) [USE81941.1]
  M5E07_15025 (FtsW) [USE83063.1]
CE4+GH153
  M5E07_04720 (PgaB) [USE84119.1]
CE11
  M5E07_00570 (LpxC) [USE83386.1]
CBM50
  M5E07_05545 [USE84263.1]
  M5E07_15340 [USE83117.1]

Together, these records describe Acinetobacter tibetensis Y-23.